AGORA2 Leptotrichia hofstadii DSM 21651: Cell wall biosynthesis
Organism: Leptotrichia hofstadii DSM 21651
23 reactions and 18 genes.
Reactions are grouped by the subsystem they have in other AGORA2 strains.

reaction | equation | compartment | EC | gene rule | PMID
Ethanolamine ammonia-lyase | Ethanolamine => Acetaldehyde + Ammonium | cytoplasm | 4.3.1.7 | G402_RS0105290 or G402_RS0105295 | -
glucosamine-1-phosphate N-acetyltransferase | Acetyl-CoA + D-Glucosamine 1-phosphate => N-Acetyl-D-glucosamine 1-phosphate + CoA + H+ | cytoplasm | 2.3.1.157 | G402_RS0100745 and G402_RS0100745 | -
Hexadecanoyl(palmitoyl)-glycerol-3-phosphate O-acyltransferase | Glycerol 3-phosphate + fa6coa,Iso-C16:0 CoA Isohexadecanoyl-CoA <=> 1-hexadecanoyl-sn-glycerol 3-phosphate + CoA | cytoplasm | - | unknown gene and G402_RS0107500 | -
phosphoglucosamine mutase | D-Glucosamine 1-phosphate <=> D-Glucosamine 6-phosphate | cytoplasm | 5.4.2.10 | G402_RS0100435 or G402_RS0101780 | -
Stearoyl-glycerol-3-phosphate O-acyltransferase | Glycerol 3-phosphate + Stearoyl-CoA (n-C18:0CoA) => 1-octadecanoyl-sn-glycerol 3-phosphate + CoA | cytoplasm | - | unknown gene and G402_RS0107500 | -
Tetradecanoyl-CoA(myristoyl)-glycerol-3-phosphate O-acyltransferase | Glycerol 3-phosphate + Tetradecanoyl-CoA (n-C14:0CoA) <=> 1-tetradecanoyl-sn-glycerol 3-phosphate + CoA | cytoplasm | - | unknown gene and G402_RS0107500 | -
DTDP-4-Dehydrorhamnose 3, 5-Epimerase | dTDP-4-dehydro-6-deoxy-alpha-D-glucose(2-) => dTDP-4-dehydro-6-deoxy-L-mannose(2-) | cytoplasm | 5.1.3.13 | G402_RS0103885 | -
Teichoic acid D-alanine substituted export | Peptidoglycan polymer (n-1 subunits) + Prenol-45n teichoic acid-alanine substituted <=> glycerol teichoic acid (n=45), linked, D-ala substituted + Undecaprenyl phosphate | cytoplasm | - | G402_RS0102475 and unknown gene | -
phospho-N-acetylmuramoyl-pentapeptide-transferase (gamma-glutamate) | UDP-N-acetylmuramoyl-L-alanyl-gamma-D-glutamyl-L-lysyl-D-alanyl-D-alanine + Undecaprenyl phosphate => Undecaprenyl-diphospho-N-acetylmuramoyl-L-alanyl-gamma-D-glutamyl-L-lysyl-D-alanyl-D-alanine + UMP | cytoplasm | 2.7.8.13 | G402_RS0105155 | -
UDP-N-acetylglucosamine-N-acetylmuramyl-(pentapeptide)pyrophosphoryl-undecaprenol N-acetylglucosamine transferase | Undecaprenyl-diphospho-N-acetylmuramoyl-L-alanyl-gamma-D-glutamyl-L-lysyl-D-alanyl-D-alanine + UDP-N-acetyl-alpha-D-glucosamine(2-) => H+ + Undecaprenyl-diphospho-N-acetylmuramoyl-(N-acetylglucosamine)-L-alanyl-gamma-D-glutamyl-L-lysyl-D-alanyl-D-alanine + UDP | cytoplasm | 2.4.1.227 | G402_RS0105140 | -
teichuronic acid n=45 unlinked GalNAc-GlcA repeated | 45 UDP-N-acetyl-D-galactosamine(2-) + 45 UDP-D-glucuronate <=> 45 H+ + teichuronic acid (GlcA + GalNac, 45 repeating unit) + 45 UDP + 45 UMP | cytoplasm | - | unknown genes and G402_RS0105800 | -
phospho-N-acetylmuramoyl-pentapeptide-transferase (meso-2,6-diaminopimelate) | Undecaprenyl phosphate + UDP-N-acetylmuramoyl-L-alanyl-D-glutamyl-meso-2,6-diaminopimeloyl-D-alanyl-D-alanine => Undecaprenyl-diphospho-N-acetylmuramoyl-L-alanyl-D-glutamyl-meso-2,6-diaminopimeloyl-D-alanyl-D-alanine + UMP | cytoplasm | 2.7.8.13 | G402_RS0105155 | -
UDP-N-acetylglucosamine-N-acetylmuramyl-(pentapeptide)pyrophosphoryl-undecaprenol N-acetylglucosamine transferase | UDP-N-acetyl-alpha-D-glucosamine(2-) + Undecaprenyl-diphospho-N-acetylmuramoyl-L-alanyl-D-glutamyl-meso-2,6-diaminopimeloyl-D-alanyl-D-alanine => H+ + Undecaprenyl-diphospho-N-acetylmuramoyl-(N-acetylglucosamine)-L-ala-D-glu-meso-2,6-diaminopimeloyl-D-ala-D-ala + UDP | cytoplasm | 2.4.1.227 | G402_RS0105140 | -
Peptidoglycan subunit synthesis | Peptidoglycan polymer (n-1 subunits) + H+ + Undecaprenyl-diphospho-N-acetylmuramoyl-(N-acetylglucosamine)-L-ala-D-glu-meso-2,6-diaminopimeloyl-D-ala-D-ala => Peptidoglycan polymer (n subunits) + CO2 + Undecaprenyl diphosphate | cytoplasm | - | G402_RS0108135 | -
undecaprenyl-diphosphatase | H2O + Undecaprenyl diphosphate => H+ + phosphate + Undecaprenyl phosphate | cytoplasm | 3.6.1.27 | G402_RS0110745 | -
Teichoic acid glucose substituted export | Peptidoglycan polymer (n-1 subunits) + Prenol-45n teichoic acid-glucose substituted <=> glycerol teichoic acid (n=45), linked, glucose substituted + Undecaprenyl phosphate | cytoplasm | - | unknown gene and G402_RS0102475 | -
Teichoic acid unsubstituted export | Peptidoglycan polymer (n-1 subunits) + Prenol-45n teichoic acid <=> glycerol teichoic acid (n=45), linked, unsubstituted + Undecaprenyl phosphate | cytoplasm | - | G402_RS0102475 and unknown gene | -
UDP-N-acetylenolpyruvoylglucosamine reductase | H+ + NADPH + UDP-N-acetyl-3-O-(1-carboxyvinyl)-D-glucosamine => NADP+ + UDP-N-acetylmuramate | cytoplasm | 1.1.1.158 | G402_RS0105130 | -
UDP-N-acetylmuramoyl-L-alanine synthetase | L-alanine + ATP + UDP-N-acetylmuramate => ADP + H+ + phosphate + UDP-N-acetylmuramoyl-L-alanine | cytoplasm | 6.3.2.8 | G402_RS0105135 | -
UDP-N-acetylmuramoyl-L-alanyl-D-glutamate synthetase | ATP + D-Glutamate + UDP-N-acetylmuramoyl-L-alanine => ADP + H+ + phosphate + UDP-N-acetylmuramoyl-L-alanyl-D-glutamate | cytoplasm | 6.3.2.9 | G402_RS0105150 | -
UDP-N-acetylmuramoyl-L-alanyl-D-glutamyl-meso-2,6-diaminopimelate synthetase | meso-2,6-Diaminoheptanedioate + ATP + UDP-N-acetylmuramoyl-L-alanyl-D-glutamate => ADP + H+ + phosphate + UDP-N-acetylmuramoyl-L-alanyl-D-gamma-glutamyl-meso-2,6-diaminopimelate | cytoplasm | 6.3.2.13 | G402_RS0101935 | -
UDP-N-acetylmuramoyl-L-alanyl-D-glutamyl-meso-2,6-diaminopimeloyl-D-alanyl-D-alanine synthetase | D-Alanyl-D-alanine + ATP + UDP-N-acetylmuramoyl-L-alanyl-D-gamma-glutamyl-meso-2,6-diaminopimelate => ADP + H+ + phosphate + UDP-N-acetylmuramoyl-L-alanyl-D-glutamyl-meso-2,6-diaminopimeloyl-D-alanyl-D-alanine | cytoplasm | 6.3.2.15 | - | -
Undecaprenyl diphosphate synthase | Farnesyl diphosphate + 8 Isopentenyl diphosphate => 8 Diphosphate + Undecaprenyl diphosphate | cytoplasm | 2.5.1.31 | G402_RS0104020 | -

Genes: G402_RS0105290, G402_RS0105295, G402_RS0100745, G402_RS0107500, G402_RS0105155, G402_RS0108135, G402_RS0100435, G402_RS0101780, G402_RS0103885, G402_RS0102475, G402_RS0105800, G402_RS0101935, G402_RS0105140, G402_RS0105150, G402_RS0105135, G402_RS0105130, G402_RS0110745, G402_RS0104020